A KEGG organism pathway
Organism: Actinomyces graevenitzii (Prokaryotes > Bacteria > Actinomycetota > Actinomyces)
Projected from a reference pathway through KEGG orthologs, so not all of it need apply to this organism.

Reaction sequence 1
(1) D-Glucose 1-phosphate => dTDP-glucose. dTTP + D-Glucose 1-phosphate <=> Diphosphate + dTDP-glucose (R02328, EC 2.7.7.24). Catalysed by glucose-1-phosphate thymidylyltransferase: rfbA (M3I41_02665), M3I41_02960.
(2) dTDP-glucose => dTDP-4-oxo-6-deoxy-D-glucose. dTDP-glucose <=> dTDP-4-oxo-6-deoxy-D-glucose + H2O (R06513, EC 4.2.1.46). Catalysed by dTDP-glucose 4,6-dehydratase: rfbB (M3I41_02565).
(3) dTDP-4-oxo-6-deoxy-D-glucose <=> dTDP-4-dehydro-beta-L-rhamnose (R06514, EC 5.1.3.13). Catalysed by dTDP-4-dehydrorhamnose 3,5-epimerase/reductase: M3I41_02615.
(4) dTDP-4-dehydro-beta-L-rhamnose => dTDP-L-rhamnose. dTDP-L-rhamnose + NADP+ <=> dTDP-4-dehydro-beta-L-rhamnose + NADPH + H+ (R02777, EC 1.1.1.133). Catalysed by dTDP-4-dehydrorhamnose 3,5-epimerase/reductase: M3I41_02615.

Further reactions
  D-Glucose 1-phosphate <=> D-Glucose 6-phosphate (R08639, EC 5.4.2.2). Catalysed by phosphoglucomutase: pgm (M3I41_00435).
  myo-Inositol => 2,4,6/3,5-Pentahydroxycyclohexanone. myo-Inositol + NAD+ <=> 2,4,6/3,5-Pentahydroxycyclohexanone + NADH + H+ (R01183, EC 1.1.1.18). Catalysed by myo-inositol 2-dehydrogenase / D-chiro-inositol 1-dehydrogenase: iolG (M3I41_07310).
  D-Glucose => D-Glucose 6-phosphate. ATP + D-Glucose <=> ADP + D-Glucose 6-phosphate (R00299, EC 2.7.1.2). Catalysed by glucokinase: M3I41_06155.

The pathway described above: Streptomycin biosynthesis - Actinomyces graevenitzii
KEGG pathway agh00521
Class: Metabolism > Biosynthesis of other secondary metabolites

Streptomycin is an aminocyclitol-aminoglycoside antibiotic produced by Streptomyces griseus. Streptomycin consists of aminocyclitol (streptidine), 6-deoxyhexose (streptose), and N-methyl-L-glucosamine moieties, which are formed by independent biosynthetic pathways. All of the moieties are derived from D-glucose. The streptidine moiety is synthesized via myo-inositol, which is then oxidized at C-1 and transaminated to give scyllo-inosamine. After phosphorylation, the compound is transamidinated by arginine. The same procedure is repeated at the C-3 position. The streptose moiety is made from D-glucose via a dTDP-glucose pathway. The exact biosynthetic route for the N-methyl-L-glucosamine moiety is unknown, though the biosynthetic gene cluster have been proposed.

Modules complete in this genome
  dTDP-L-Rha biosynthesis, Glc-1P => dTDP-L-Rha (M00793)
